gluconeogenesis I

Organism: Zea mays B97
Source: MaizeGDB_E2P2_B97 E2P2 pathway table (computationally predicted pathway/genome database)

Steps:
1. (S)-malate + NAD+ <=> oxaloacetate + NADH + H+ (EC 1.1.1.37; MALATE-DEH-RXN)
   enzyme: (S)-malate dehydrogenase (NAD(+), oxaloacetate-forming), encoded by Zm00018ab043420, Zm00018ab048290, Zm00018ab061510, Zm00018ab076640, Zm00018ab138650, Zm00018ab159910, Zm00018ab163640, Zm00018ab186080, Zm00018ab230450, Zm00018ab310640, Zm00018ab344120, Zm00018ab348230, Zm00018ab361210
2. oxaloacetate + ATP <=> CO2 + phosphoenolpyruvate + ADP (EC 4.1.1.49; PEPCARBOXYKIN-RXN)
   enzyme: phosphoenolpyruvate carboxykinase (ATP), encoded by Zm00018ab011540, Zm00018ab116170, Zm00018ab184310, Zm00018ab269480, Zm00018ab417030, Zm00018ab450870
3. (S)-malate + NAD+ => pyruvate + CO2 + NADH (EC 1.1.1.38; 1.1.1.39-RXN)
   enzyme: malate dehydrogenase (oxaloacetate-decarboxylating), encoded by Zm00018ab337770
4. (S)-malate + NADP+ => pyruvate + CO2 + NADPH (EC 1.1.1.40; MALIC-NADP-RXN)
   enzyme: malate dehydrogenase (oxaloacetate-decarboxylating) (NADP(+)), encoded by Zm00018ab010960, Zm00018ab040840, Zm00018ab061750, Zm00018ab080460, Zm00018ab091910, Zm00018ab124860, Zm00018ab141600, Zm00018ab153870, Zm00018ab159570, Zm00018ab297220, Zm00018ab299610, Zm00018ab299620, Zm00018ab367300, Zm00018ab367370, Zm00018ab388810, Zm00018ab392430
5. H2O + pyruvate + ATP <=> 2 H+ + phosphate + phosphoenolpyruvate + AMP (EC 2.7.9.2; PEPSYNTH-RXN)
   no enzyme is linked to this step in the database
   follows step 3
6. phosphoenolpyruvate + H2O <=> 2-phospho-D-glycerate (EC 4.2.1.11; 2PGADEHYDRAT-RXN)
   enzyme: phosphopyruvate hydratase, encoded by Zm00018ab000380, Zm00018ab012310, Zm00018ab028430, Zm00018ab101150, Zm00018ab141300, Zm00018ab177770, Zm00018ab192330, Zm00018ab214860, Zm00018ab262640, Zm00018ab283200, Zm00018ab292680, Zm00018ab326270, Zm00018ab334640, Zm00018ab365030, Zm00018ab391970, Zm00018ab395800, Zm00018ab416620, Zm00018ab455100, Zm00018ab459610
   follows step 2
7. 2-phospho-D-glycerate <=> 3-phospho-D-glycerate (EC 5.4.2.12; 3PGAREARR-RXN)
   enzyme: phosphoglycerate mutase (2,3-diphosphoglycerate-independent), encoded by Zm00018ab016590, Zm00018ab038210, Zm00018ab055330, Zm00018ab142190, Zm00018ab154510, Zm00018ab354110, Zm00018ab386590, Zm00018ab430040, Zm00018ab450440
8. 3-phospho-D-glycerate + ATP <=> 3-phospho-D-glyceroyl phosphate + ADP (EC 2.7.2.3; PHOSGLYPHOS-RXN)
   enzyme: phosphoglycerate kinase, encoded by Zm00018ab049700, Zm00018ab155460, Zm00018ab242160, Zm00018ab305520, Zm00018ab370140
9. H+ + 3-phospho-D-glyceroyl phosphate + NADH <=> D-glyceraldehyde 3-phosphate + phosphate + NAD+ (EC 1.2.1.12; GAPOXNPHOSPHN-RXN)
   enzyme: glyceraldehyde-3-phosphate dehydrogenase (phosphorylating), encoded by Zm00018ab016610, Zm00018ab083020, Zm00018ab113160, Zm00018ab132630, Zm00018ab179460, Zm00018ab190960, Zm00018ab215330, Zm00018ab242320, Zm00018ab256330, Zm00018ab273050, Zm00018ab445100, Zm00018ab445170, Zm00018ab445210
10. glycerone phosphate <=> D-glyceraldehyde 3-phosphate (EC 5.3.1.1; TRIOSEPISOMERIZATION-RXN)
   enzyme: triose-phosphate isomerase, encoded by Zm00018ab019130, Zm00018ab040330, Zm00018ab089090, Zm00018ab106290, Zm00018ab128110, Zm00018ab272310, Zm00018ab335270, Zm00018ab352070, Zm00018ab362990, Zm00018ab385450
   follows step 11
11. glycerone phosphate + D-glyceraldehyde 3-phosphate <=> β-D-fructofuranose 1,6-bisphosphate (EC 4.1.2.13; F16ALDOLASE-RXN)
   enzyme: fructose-bisphosphate aldolase, encoded by Zm00018ab130180, Zm00018ab148760, Zm00018ab152650, Zm00018ab196200, Zm00018ab208620, Zm00018ab294360, Zm00018ab350730, Zm00018ab382850, Zm00018ab404650, Zm00018ab427370, Zm00018ab437470
   follows step 9
12. β-D-fructofuranose 1,6-bisphosphate + H2O => β-D-fructofuranose 6-phosphate + phosphate (EC 3.1.3.11; F16BDEPHOS-RXN; location: periplasm (sensu Gram-negative Bacteria), cytosol)
   enzyme: fructose-bisphosphatase, encoded by Zm00018ab012360, Zm00018ab151340, Zm00018ab288930, Zm00018ab365830, Zm00018ab377340, Zm00018ab407880
13. β-D-fructofuranose 6-phosphate <=> α-D-glucose 6-phosphate (EC 5.3.1.9; PGLUCISOM-RXN)
   enzyme: glucose-6-phosphate isomerase, encoded by Zm00018ab061640, Zm00018ab103510, Zm00018ab330810

Genes (112): Zm00018ab043420, Zm00018ab048290, Zm00018ab061510, Zm00018ab076640, Zm00018ab138650, Zm00018ab159910, Zm00018ab163640, Zm00018ab186080, Zm00018ab230450, Zm00018ab310640, Zm00018ab344120, Zm00018ab348230, Zm00018ab361210, Zm00018ab011540, Zm00018ab116170, Zm00018ab184310, Zm00018ab269480, Zm00018ab417030, Zm00018ab450870, Zm00018ab337770, Zm00018ab010960, Zm00018ab040840, Zm00018ab061750, Zm00018ab080460, Zm00018ab091910, Zm00018ab124860, Zm00018ab141600, Zm00018ab153870, Zm00018ab159570, Zm00018ab297220, Zm00018ab299610, Zm00018ab299620, Zm00018ab367300, Zm00018ab367370, Zm00018ab388810, Zm00018ab392430, Zm00018ab000380, Zm00018ab012310, Zm00018ab028430, Zm00018ab101150, Zm00018ab141300, Zm00018ab177770, Zm00018ab192330, Zm00018ab214860, Zm00018ab262640, Zm00018ab283200, Zm00018ab292680, Zm00018ab326270, Zm00018ab334640, Zm00018ab365030, Zm00018ab391970, Zm00018ab395800, Zm00018ab416620, Zm00018ab455100, Zm00018ab459610, Zm00018ab016590, Zm00018ab038210, Zm00018ab055330, Zm00018ab142190, Zm00018ab154510, Zm00018ab354110, Zm00018ab386590, Zm00018ab430040, Zm00018ab450440, Zm00018ab049700, Zm00018ab155460, Zm00018ab242160, Zm00018ab305520, Zm00018ab370140, Zm00018ab016610, Zm00018ab083020, Zm00018ab113160, Zm00018ab132630, Zm00018ab179460, Zm00018ab190960, Zm00018ab215330, Zm00018ab242320, Zm00018ab256330, Zm00018ab273050, Zm00018ab445100, Zm00018ab445170, Zm00018ab445210, Zm00018ab019130, Zm00018ab040330, Zm00018ab089090, Zm00018ab106290, Zm00018ab128110, Zm00018ab272310, Zm00018ab335270, Zm00018ab352070, Zm00018ab362990, Zm00018ab385450, Zm00018ab130180, Zm00018ab148760, Zm00018ab152650, Zm00018ab196200, Zm00018ab208620, Zm00018ab294360, Zm00018ab350730, Zm00018ab382850, Zm00018ab404650, Zm00018ab427370, Zm00018ab437470, Zm00018ab012360, Zm00018ab151340, Zm00018ab288930, Zm00018ab365830, Zm00018ab377340, Zm00018ab407880, Zm00018ab061640, Zm00018ab103510, Zm00018ab330810

Identifier: GLUCONEO-PWY
Pathway class: Gluconeogenesis
Linked pathways: (S)-malate -> acetyl-CoA + H2O + glyoxylate => H+ + (S)-malate + coenzyme A
Evidence in the reference record: experimental

Summary (from the reference record of this pathway):
Gluconeogenesis is the generation of glucose from non-sugar carbon substrates like pyruvate, lactate, glycerol and a variety of amino acids. The conversion of amino acids into sugars occurs through the release of acetyl-CoA during their oxidation (e.g. fatty acid β-oxidation II (peroxisome)), which is then converted into oxaloacetate via the glyoxylate cycle. Pyruvate orthophosphate dikinase (PPDK), which catalyzes the conversion of pyruvate into phosphoenolpyruvate (PEP), is known for its role in C4 photosynthesis but has no established function in C3 plants. In Arabidopsis thaliana, one gene is thought to encode this enzyme. It has been proposed that it might provide a source of PEP to gluconeogenesis although this remains to be ascertained [PMID 16915520]. Although many of the steps in the gluconeogenesis pathways are shared with those of the glycolysis IV (plant cytosol), gluconeogenesis cannot be considered as a reversible occurrence of glycolysis because the three irreversible steps in glycolysis are bypassed in gluconeogenesis. Indeed, this mechanism ensures that both pathways do not function at the same time. One of these bypasses is the conversion step from fructose 1,6-bisphosphate to β-D-fructofuranose 6-phosphate: the glycolytic reaction is irreversibly catalyzed by phosphofructokinase, whereas, in gluconeogenesis, this is performed by a fructose-1.6-bisphosphatase. Further details concerning the regulation of gluconeogenesis/glycolysis can be found in. Note: The existence of this pathway in poplar has been computationally predicted. A preliminary review by a curator, based on various criteria, indicates that the pathway might be relevant in poplar. Nevertheless, the existence of this pathway in poplar has not been experimentally verified. For more information on the pathway please refer to the corresponding PlantCyc pathway linked to this page.
